A KEGG organism pathway
Organism: Actinobacteria bacterium (Prokaryotes > Bacteria > Actinomycetota > unclassified Actinomycetes)
Genes are placed on KEGG's reference pathway by orthology. The organism may not use every step.
Only part of this genome's gene assignments is listed here.

Reactions
- Propenoyl-CoA <=> 3-Hydroxypropionyl-CoA. 3-Hydroxypropionyl-CoA <=> Propenoyl-CoA + H2O (R03045, EC 4.2.1.17). Catalysed by enoyl-CoA hydratase: IMCC26256_111599, IMCC26256_11405.
- 3-Oxopropanoate => Acetyl-CoA. 3-Oxopropanoate + CoA + NAD+ <=> Acetyl-CoA + CO2 + NADH + H+ (R00705, EC 1.2.1.18, 1.2.1.27). Catalysed by malonate-semialdehyde dehydrogenase (acetylating) / methylmalonate-semialdehyde dehydrogenase: IMCC26256_112248.
- 3-Oxopropanoate => Acetyl-CoA. 3-Oxopropanoate + CoA + NADP+ <=> Acetyl-CoA + CO2 + NADPH + H+ (R00706, EC 1.2.1.18). Catalysed by malonate-semialdehyde dehydrogenase (acetylating) / methylmalonate-semialdehyde dehydrogenase: IMCC26256_112248.
- beta-Alanine => Pantothenate. ATP + (R)-Pantoate + beta-Alanine <=> AMP + Diphosphate + Pantothenate (R02473, EC 6.3.2.1). Catalysed by pantoate--beta-alanine ligase: IMCC26256_11250.
- 3-Aminopropanal => beta-Alanine. 3-Aminopropanal + NAD+ + H2O <=> beta-Alanine + NADH + H+ (R00904, EC 1.2.1.3). Catalysed by aldehyde dehydrogenase (NAD+): IMCC26256_111389, IMCC26256_1124, IMCC26256_11645, IMCC26256_11890.
- 4-Aminobutyraldehyde => 4-Aminobutanoate. 4-Aminobutyraldehyde + NAD+ + H2O <=> 4-Aminobutanoate + NADH + H+ (R02549, EC 1.2.1.3). Catalysed by aldehyde dehydrogenase (NAD+): IMCC26256_111389, IMCC26256_1124, IMCC26256_11645, IMCC26256_11890.

Name of this pathway: beta-Alanine metabolism - Actinobacteria bacterium
KEGG pathway abai00410
Class: Metabolism > Metabolism of other amino acids
